Coenzyme A biosynthesis in Catellatospora bangladeshensis

Class: Cofactor biosynthesis. Proteins placed by automatic annotation (unreviewed entries).

Sub-pathway: CoA from (R)-pantothenate
Step 1 of 5: pantothenate kinase (EC 2.7.1.33). Genes: coaX (Cba03nite_27450, A0A8J3JBU8)
  (R)-pantothenate + ATP = (R)-4'-phosphopantothenate + ADP + H(+) [RHEA:16373]
Step 3 of 5: phosphopantothenoylcysteine decarboxylase (EC 4.1.1.36); phosphopantothenate--cysteine ligase (CTP) (EC 6.3.2.5). Genes: coaBC (Cba03nite_52180, A0A8J3JU98)
  N-[(R)-4-phosphopantothenoyl]-L-cysteine + H(+) = (R)-4'-phosphopantetheine + CO2 [RHEA:16793]
  (R)-4'-phosphopantothenate + L-cysteine + CTP = N-[(R)-4-phosphopantothenoyl]-L-cysteine + CMP + diphosphate + H(+) [RHEA:19397]
Step 4 of 5: pantetheine-phosphate adenylyltransferase (EC 2.7.7.3). Genes: coaD (Cba03nite_51610, A0A8J3JNA4)
  (R)-4'-phosphopantetheine + ATP + H(+) = 3'-dephospho-CoA + diphosphate [RHEA:19801]
Step 5 of 5: dephospho-CoA kinase (EC 2.7.1.24). Genes: coaE (Cba03nite_04950, A0A8J3J881)
  3'-dephospho-CoA + ATP = ADP + CoA + H(+) [RHEA:18245]
